Organism: Microbulbifer marinus. Proteins placed by automatic annotation (unreviewed entries).

Sub-pathway: (R)-lactate from methylglyoxal
Step 2 of 2: hydroxyacylglutathione hydrolase (EC 3.1.2.6). Genes: gloB (SAMN05216562_0184, A0A1H3VR22)
  an S-(2-hydroxyacyl)glutathione + H2O = a 2-hydroxy carboxylate + glutathione + H(+) [RHEA:21864]

Pathway: methylglyoxal degradation (secondary metabolite metabolism) in Microbulbifer marinus.
